L-kynurenine degradation in Parvularcula marina

Class: Amino-acid degradation. Proteins placed by automatic annotation (unreviewed entries).

Sub-pathway: L-alanine and anthranilate from L-kynurenine
Step 1 of 1: kynureninase (EC 3.7.1.3). Genes: DX908_01895 (A0A371RFA7)
  L-kynurenine + H2O = anthranilate + L-alanine + H(+) [RHEA:16813]
  3-hydroxy-L-kynurenine + H2O = 3-hydroxyanthranilate + L-alanine + H(+) [RHEA:25143]
